Target: A0A8I5ZRW5
Organism: Rattus norvegicus (translated from human by orthology)
Identifier: A0A8I5ZRW5

Regulation collected from pathway and interaction resources:
1. Pdgfrb (Platelet-derived growth factor receptor beta) acts on A0A8I5ZRW5 [HPRD, PhosphoPoint, SPIKE; PMID 11331882, 16189514]
2. Binding partners, no direction known: Pdgfb [HPRD, SPIKE; PMID 8780057, 16189514]